A KEGG organism pathway
Organism: Vibrio cholerae O1 O395 (Prokaryotes > Bacteria > other Gammaproteobacteria > Vibrio)
Genes are placed on KEGG's reference pathway by orthology. The organism may not use every step.

Reaction sequence 1:
1. L-Glutamate => L-Glutamyl-tRNA(Glu). tRNA(Glu) + L-Glutamate + ATP <=> L-Glutamyl-tRNA(Glu) + Diphosphate + AMP (R05578, EC 6.1.1.17). Catalysed by glutamyl-tRNA synthetase: gltX (VC395_2330).
2. L-Glutamyl-tRNA(Glu) => (S)-4-Amino-5-oxopentanoate. L-Glutamyl-tRNA(Glu) + NADPH + H+ <=> (S)-4-Amino-5-oxopentanoate + tRNA(Glu) + NADP+ (R04109, EC 1.2.1.70). Catalysed by glutamyl-tRNA reductase: hemA (VC395_2294).
3. (S)-4-Amino-5-oxopentanoate => 5-Aminolevulinate. 5-Aminolevulinate <=> (S)-4-Amino-5-oxopentanoate (R02272, EC 5.4.3.8). Catalysed by glutamate-1-semialdehyde 2,1-aminomutase: hemL (VC395_0643).
4. 5-Aminolevulinate => Porphobilinogen. 2 5-Aminolevulinate <=> Porphobilinogen + 2 H2O (R00036, EC 4.2.1.24). Catalysed by porphobilinogen synthase: hemB (VC395_0075).
5. Porphobilinogen => Hydroxymethylbilane. 4 Porphobilinogen + H2O <=> Hydroxymethylbilane + 4 Ammonia (R00084, EC 2.5.1.61). Catalysed by hydroxymethylbilane synthase: hemC (VC395_0060).
6. Hydroxymethylbilane => Uroporphyrinogen III. Hydroxymethylbilane <=> Uroporphyrinogen III + H2O (R03165, EC 4.2.1.75). Catalysed by uroporphyrinogen-III synthase: hemD (VC395_0061).
7. Uroporphyrinogen III => Coproporphyrinogen III. Uroporphyrinogen III <=> Coproporphyrinogen III + 4 CO2 (R03197, EC 4.1.1.37). Catalysed by uroporphyrinogen decarboxylase: hemE (VC395_0375).
8. Coproporphyrinogen III => Protoporphyrinogen IX. Coproporphyrinogen III + Oxygen <=> Protoporphyrinogen IX + 2 CO2 + 2 H2O (R03220, EC 1.3.3.3). Catalysed by coproporphyrinogen III oxidase: hemF (VC395_0125). Alternatively: Coproporphyrinogen III + 2 S-Adenosyl-L-methionine <=> Protoporphyrinogen IX + 2 CO2 + 2 L-Methionine + 2 5'-Deoxyadenosine (R06895, EC 1.3.98.3). Catalysed by oxygen-independent coproporphyrinogen III oxidase: hemN (VC395_0064).
9. Protoporphyrinogen IX => Protoporphyrin. Protoporphyrinogen IX + 3 Quinone <=> Protoporphyrin + 3 Hydroquinone (R09489, EC 1.3.5.3). Catalysed by menaquinone-dependent protoporphyrinogen oxidase: hemG (VC395_0200).
10. Protoporphyrin => Heme. Protoporphyrin + Fe2+ <=> Heme + 2 H+ (R00310, EC 4.98.1.1). Catalysed by protoporphyrin/coproporphyrin ferrochelatase: hemH (VC395_1002).

Reaction sequence 2:
1. Cob(II)yrinate a,c diamide => Adenosyl cobyrinate a,c diamide. 2 ATP + 2 Cob(II)yrinate a,c diamide + [Reduced NADPH---hemoprotein reductase] <=> 2 Triphosphate + 2 Adenosyl cobyrinate a,c diamide + [Oxidized NADPH---hemoprotein reductase] (R12184, EC 2.5.1.17). Catalysed by cob(I)alamin adenosyltransferase: cobA (VC395_1054).
2. Adenosyl cobyrinate a,c diamide => Adenosyl cobyrinate hexaamide. Adenosyl cobyrinate a,c diamide + 4 L-Glutamine + 4 ATP + 4 H2O <=> Adenosyl cobyrinate hexaamide + 4 L-Glutamate + 4 Orthophosphate + 4 ADP (R05225, EC 6.3.5.10). Catalysed by adenosylcobyric acid synthase: cobQ (VC395_A0585).
3. Adenosyl cobyrinate hexaamide => Adenosyl cobinamide. ATP + Adenosyl cobyrinate hexaamide + (R)-1-Aminopropan-2-ol <=> ADP + Orthophosphate + Adenosyl cobinamide (R07302, EC 6.3.1.10). Catalysed by adenosylcobinamide-phosphate synthase: VC395_2495.
4. Adenosyl cobinamide => Adenosyl cobinamide phosphate. Adenosyl cobinamide + ATP <=> Adenosyl cobinamide phosphate + ADP (R05221, EC 2.7.1.156). Catalysed by adenosylcobinamide kinase / adenosylcobinamide-phosphate guanylyltransferase: cobU (VC395_1358). Alternatively: Adenosyl cobinamide + GTP <=> Adenosyl cobinamide phosphate + GDP (R06558, EC 2.7.1.156). Catalysed by adenosylcobinamide kinase / adenosylcobinamide-phosphate guanylyltransferase: cobU.
Alternative to steps 3-4: Adenosyl cobyrinate hexaamide => Adenosyl cobinamide phosphate. Adenosyl cobyrinate hexaamide + D-1-Aminopropan-2-ol O-phosphate + ATP <=> Adenosyl cobinamide phosphate + ADP + Orthophosphate (R06529, EC 6.3.1.10). Catalysed by adenosylcobinamide-phosphate synthase: VC395_2495.
5. Adenosyl cobinamide phosphate => Adenosine-GDP-cobinamide. Adenosyl cobinamide phosphate + GTP <=> Adenosine-GDP-cobinamide + Diphosphate (R05222, EC 2.7.7.62). Catalysed by adenosylcobinamide kinase / adenosylcobinamide-phosphate guanylyltransferase: cobU.
6. New starting compound: Dimethylbenzimidazole => N1-(5-Phospho-alpha-D-ribosyl)-5,6-dimethylbenzimidazole. Nicotinate D-ribonucleotide + Dimethylbenzimidazole <=> Nicotinate + N1-(5-Phospho-alpha-D-ribosyl)-5,6-dimethylbenzimidazole + H+ (R04148, EC 2.4.2.21). Catalysed by nicotinate-nucleotide--dimethylbenzimidazole phosphoribosyltransferase: cobT (VC395_1356).
7. N1-(5-Phospho-alpha-D-ribosyl)-5,6-dimethylbenzimidazole => alpha-Ribazole. N1-(5-Phospho-alpha-D-ribosyl)-5,6-dimethylbenzimidazole + H2O <=> alpha-Ribazole + Orthophosphate (R04594, EC 3.1.3.73). Catalysed by alpha-ribazole phosphatase: VC395_1359.
8. Adenosine-GDP-cobinamide + alpha-Ribazole => Cobamide coenzyme. Cobamide coenzyme + GMP <=> Adenosine-GDP-cobinamide + alpha-Ribazole (R05223, EC 2.7.8.26). Catalysed by adenosylcobinamide-GDP ribazoletransferase: cobS (VC395_1357).

Reaction sequence 3 (genes listed for only part of it):
1. L-Glutamyl-tRNA(Glu) => (S)-4-Amino-5-oxopentanoate. Reaction R04109 (hemA), as in step 2 of reaction sequence 1.
2. (S)-4-Amino-5-oxopentanoate => 5-Aminolevulinate. Reaction R02272 (hemL), as in step 3 of reaction sequence 1.
3. 5-Aminolevulinate => Porphobilinogen. Reaction R00036 (hemB), as in step 4 of reaction sequence 1.
4. Porphobilinogen => Hydroxymethylbilane. Reaction R00084 (hemC), as in step 5 of reaction sequence 1.
5. Hydroxymethylbilane => Uroporphyrinogen III. Reaction R03165 (hemD), as in step 6 of reaction sequence 1.
6. Uroporphyrinogen III => Precorrin 2. 2 S-Adenosyl-L-methionine + Uroporphyrinogen III <=> 2 S-Adenosyl-L-homocysteine + Precorrin 2 (R03194, EC 2.1.1.107). Catalysed by uroporphyrin-III C-methyltransferase: cysG (VC395_2673); uroporphyrin-III C-methyltransferase: VC395_0062.
7. Precorrin 2 => Sirohydrochlorin. Precorrin 2 + NAD+ <=> Sirohydrochlorin + NADH + H+ (R03947, EC 1.3.1.76). Catalysed by precorrin-2 dehydrogenase: VC395_1482.
8. Sirohydrochlorin => Siroheme. Reaction R02864. No gene is listed for this step.

Further reactions:
Coproporphyrin III => Fe-coproporphyrin III. Fe-coproporphyrin III + 2 H+ <=> Coproporphyrin III + Fe2+ (R11329, EC 4.99.1.9). Catalysed by protoporphyrin/coproporphyrin ferrochelatase: hemH.
Cob(I)yrinate a,c diamide => Adenosyl cobyrinate a,c diamide. Cob(I)yrinate a,c diamide + ATP <=> Adenosyl cobyrinate a,c diamide + Triphosphate (R05220, EC 2.5.1.17). Catalysed by cob(I)alamin adenosyltransferase: cobA.
Uroporphyrinogen I => Coproporphyrinogen I. Uroporphyrinogen I <=> Coproporphyrinogen I + 4 CO2 (R04972, EC 4.1.1.37). Catalysed by uroporphyrinogen decarboxylase: hemE.
Fe2+ => Fe3+. Oxygen + 4 Fe2+ + 4 H+ <=> 4 Fe3+ + 2 H2O (R00078, EC 1.16.3.1). Catalysed by bacterioferritin: bfr (VC395_0408).
Heme => Biliverdin-IX-delta + Fe2+. Heme + 3 Reduced acceptor + 3 Oxygen <=> Biliverdin-IX-delta + CO + Fe2+ + 3 Acceptor + 3 H2O (R11816, EC 1.14.99.58). Catalysed by heme oxygenase (biliverdin-IX-beta and delta-forming): hutZ (VC395_A0932).
Heme => Biliverdin-IX-beta + Fe2+. Heme + 3 Reduced acceptor + 3 Oxygen <=> Biliverdin-IX-beta + CO + Fe2+ + 3 Acceptor + 3 H2O (R11817, EC 1.14.99.58). Catalysed by heme oxygenase (biliverdin-IX-beta and delta-forming): hutZ.
Cob(I)alamin => Cobamide coenzyme. ATP + Cob(I)alamin <=> Triphosphate + Cobamide coenzyme (R01492, EC 2.5.1.17). Catalysed by cob(I)alamin adenosyltransferase: cobA.
Cobinamide => Adenosyl cobinamide. ATP + Cobinamide <=> Triphosphate + Adenosyl cobinamide (R07268, EC 2.5.1.17). Catalysed by cob(I)alamin adenosyltransferase: cobA.

Name of this pathway: Porphyrin metabolism - Vibrio cholerae O1 O395
KEGG pathway vcr00860
Class: Metabolism > Metabolism of cofactors and vitamins

Porphyrins are a group of chemical compounds with the backbone ring structure consisting of four linked pyrrole units. Metal complexes of porphyrins, as well as those of corrinoids with the one-carbon shorter ring structure, play important biological roles. They include iron-containing heme, magnesium-containing chlorophyll, nickel-containing coenzyme F430 and cobalt-containing cobamide (such as vitamin B12 coenzyme) as shown in this map.

Modules complete in this genome:
Heme biosynthesis, plants and bacteria, glutamate => heme (M00121)
Cobalamin biosynthesis, cobyrinate a,c-diamide => cobalamin (M00122)
